Base excision repair - Mycobacterium marseillense
KEGG pathway mmal03410
Organism: Mycobacterium marseillense (Prokaryotes > Bacteria > Actinomycetota > Mycobacterium)
Projected from a reference pathway through KEGG orthologs, so not all of it need apply to this organism.
Class: Genetic Information Processing > Replication and repair

Genes:
- nth (CKJ54_01935): endonuclease III [K10773; EC 3.2.2.-, 4.2.99.18]
- CKJ54_17270: uracil-DNA glycosylase [K03648; EC 3.2.2.27]
- CKJ54_02295: A/G-specific adenine glycosylase [K03575; EC 3.2.2.31]
- CKJ54_13385: 3-methyladenine DNA glycosylase [K03652; EC 3.2.2.21]
- CKJ54_04645: Fpg/Nei family DNA glycosylase [K10563; EC 3.2.2.23, 4.2.99.18]
- CKJ54_13690: Fpg/Nei family DNA glycosylase [K10563; EC 3.2.2.23, 4.2.99.18]
- CKJ54_17135: DNA-formamidopyrimidine glycosylase [K10563; EC 3.2.2.23, 4.2.99.18]
- CKJ54_19730: DNA glycosylase [K05522; EC 3.2.2.-, 4.2.99.18]
- CKJ54_07585: DNA glycosylase [K05522; EC 3.2.2.-, 4.2.99.18]
- CKJ54_06755: DNA-3-methyladenine glycosylase [K13529; EC 3.2.2.21]
- CKJ54_06145: DNA-3-methyladenine glycosylase I [K01246; EC 3.2.2.20]
- CKJ54_18710: uracil-DNA glycosylase [K21929; EC 3.2.2.27]
- CKJ54_06355: hypothetical protein [K21929; EC 3.2.2.27]
- xth (CKJ54_22020): exodeoxyribonuclease III [K01142; EC 3.1.11.2]
- CKJ54_20910: deoxyribonuclease IV [K01151; EC 3.1.21.2]
- CKJ54_13720: DNA polymerase I [K02335; EC 2.7.7.7]
- CKJ54_17510: NAD-dependent DNA ligase LigA [K01972; EC 6.5.1.2]
